EMBL GEMs Catelliglobosispora koreensis DSM 44566, a genome-scale metabolic model of Catelliglobosispora koreensis DSM 44566: subsystems with one or two reactions
The model file names no subsystems; reactions are grouped by the subsystem or pathway that their identifiers have in BiGG, VMH, KEGG or MetaCyc, so a group may be only a fragment of its pathway.

1. Dehydrogluconokinase, EC 2.7.1.13
   ATP + 2 H+ + 2-Dehydro-D-gluconate => ADP + 6-Phospho-2-dehydro-D-gluconate  (cytosol)
   Genes: WP_020518912.1
2. Phosphogluconate 2 dehydrogenase, EC 1.1.1.43
   NADPH + 6-Phospho-2-dehydro-D-gluconate <=> 6-Phospho-D-gluconate + 2 H+ + NADP+  (cytosol)
   Genes: WP_020522864.1
Subsystem: Glycolysis

1. 3-oxoadipyl-CoA thiolase, EC 2.3.1.174
   CoA + 3-Oxoadipyl-CoA => Acetyl-CoA + Succinyl-CoA  (cytosol)
   Genes: WP_020520632.1
Subsystem: Benzoate degradation

1. Phosphoacetylglucosamine mutase, EC 5.4.2.3
   N-Acetyl-D-glucosamine 6-phosphate <=> N-Acetyl-D-glucosamine 1-phosphate  (cytosol)
   Genes: WP_020520426.1
Subsystem: Aminosugars metabolism

1. [acyl-carrier-protein] phosphodiesterase, EC 3.1.4.14
   Acyl carrier protein + H2O => Apoprotein + H+ + Pantetheine 4'-phosphate  (cytosol)
   Genes: WP_020524702.1
Subsystem: Vitamins & Cofactor Biosynthesis

1. Deoxycytidine kinase, EC 2.7.1.145, 2.7.1.213, 2.7.1.74
   ATP + Deoxycytidine => ADP + DCMP + H+  (cytosol)
2. Uricase, EC 1.7.3.3
   2 H2O + O2 + Urate => Allantoin + CO2 + Hydrogen peroxide  (cytosol)
Subsystem: Nucleotides and nucleic acids

1. Adenylate kinase (d form)
   DAMP + DATP <=> 2 DADP  (cytosol)
   Genes: WP_020520461.1
2. Sulfate adenylyltransferase, EC 2.7.7.4
   ATP + H+ + Sulfate => Adenosine 5'-phosphosulfate + Diphosphate  (cytosol)
   Genes: WP_020525806.1 and WP_020525807.1
Subsystem: Nucleotides

1. Adenosine kinase
   Adenosine + GTP => AMP + GDP + H+  (cytosol)
   Genes: WP_020521350.1
2. Adenosine kinase
   Adenosine + DGTP => AMP + DGDP + H+  (cytosol)
   Genes: WP_020521350.1
Subsystem: Purine synthesis

1. Acetamide transport, extracellular
   Acetamide [extracellular space] <=> Acetamide [cytosol]
Subsystem: Transport of unknown mechanism

1. 4 amino 5 hydroxymethyl 2 methylpyrimidine synthetase
   5-amino-1-(5-phospho-D-ribosyl)imidazole + 2 H+ => 4-Amino-5-hydroxymethyl-2-methylpyrimidine + Glycolaldehyde + Phosphate  (cytosol)
   Genes: WP_020520442.1
Subsystem: Thiamine metabolism

1. 4 amino 5 hydroxymethyl 2 methylpyrimidine synthetase
   5-amino-1-(5-phospho-D-ribosyl)imidazole + H2O => 4-Amino-5-hydroxymethyl-2-methylpyrimidine + Glycolaldehyde + 0.5 O2 + Phosphate  (cytosol)
   Genes: WP_020520442.1
Subsystem: Coenzymes and prosthetic groups

1. Phosphoribosylaminoimidazole carboxylase, EC 4.1.1.21
   5-amino-1-(5-phospho-D-ribosyl)imidazole + CO2 <=> 5-amino-1-(5-phospho-D-ribosyl)imidazole-4-carboxylate + H+  (cytosol)
   Genes: (WP_020520124.1 and WP_020520205.1) or (WP_020520204.1 and WP_020520205.1)
Subsystem: IMP Biosynthesis

1. L-alanine dehydrogenase, EC 1.4.1.1
   L-Alanine + H2O + NAD+ => H+ + NADH + Ammonium + Pyruvate  (cytosol)
   Genes: WP_026208483.1
2. Ornithine transacetylase, EC 2.3.1.35
   N2-Acetyl-L-ornithine + L-Glutamate <=> N-Acetyl-L-glutamate + Ornithine  (cytosol)
   Genes: WP_020520040.1 or WP_020525749.1
Subsystem: Amino Acid Metabolism

1. Alcohol dehydrogenase  glycerol  NADP, EC 1.1.1.72
   D-Glyceraldehyde + H+ + NADPH => Glycerol + NADP+  (cytosol)
   Genes: WP_020524196.1 or WP_020524550.1
2. D-Glyceraldehyde dehydrogenase, EC 1.2.1.3
   D-Glyceraldehyde + H2O + NAD+ => (R)-Glycerate + 2 H+ + NADH  (cytosol)
   Genes: WP_020525758.1
Subsystem: Glycerolipid metabolism

1. S-adenosylmethione:2-demthylmenaquinone methyltransferase (menaquinone 8)
   2-Demethylmenaquinone 8 + S-Adenosyl-L-methionine + H+ => S-Adenosyl-L-homocysteine + Menaquinol 8  (cytosol)
   Genes: WP_020526088.1
Subsystem: Ubiquinone Biosynthesis

1. Aspartate 4-decarboxylase, EC 4.1.1.12
   L-Aspartate + H+ => L-Alanine + CO2  (cytosol)
   Genes: WP_020524230.1
2. Serine-pyruvate aminotransferase, EC 2.6.1.51
   Pyruvate + L-Serine <=> L-Alanine + Hydroxypyruvate  (cytosol)
   Genes: WP_020519587.1
Subsystem: Alanine, aspartate and glutamate metabolism

1. Betaine-aldehyde dehydrogenase, EC 1.2.1.8
   Betaine aldehyde + H2O + NAD+ => Glycine betaine + 2 H+ + NADH  (cytosol)
   Genes: WP_020524324.1 or WP_020525590.1
2. Glycine-cleavage complex, EC 1.4.4.2
   Glycine + H+ + Lipoylprotein => CO2 + S Aminomethyldihydrolipoylprotein  (cytosol)
   Genes: WP_020524337.1
Subsystem: Glycine, serine and threonine metabolism

1. Betaine-aldehyde dehydrogenase, EC 1.2.1.8
   Betaine aldehyde + H2O + NADP+ => Glycine betaine + 2 H+ + NADPH  (cytosol)
   Genes: WP_020524324.1
2. CHOLINE-SULFATASE-RXN, EC 3.1.6.6
   H2O + Choline sulfate => Choline + H+ + Sulfate  (cytosol)
   Genes: WP_020523656.1
Subsystem: Alternate Carbon and Nitrogen source, Amines and Polyamines Metabolism

1. Beta-glucosidase, EC 3.2.1.74
   H2O + Cellobiose => 2 D-Glucose  (cytosol)
   Genes: WP_020521802.1 or WP_020523241.1
2. Alpha glucosidase, EC 3.2.1.20
   H2O + Maltose => 2 D-Glucose  (cytosol)
   Genes: WP_020525789.1
Subsystem: Starch and sucrose metabolism

1. R R  butanediol dehydrogenase, EC 1.1.1.4
   NAD+ + R R 2 3 Butanediol <=> H+ + NADH + R Acetoin  (cytosol)
   Genes: WP_020524930.1
2. HCO3 equilibration reaction, EC 4.2.1.1
   CO2 + H2O <=> H+ + Bicarbonate  (cytosol)
   Genes: WP_020518944.1 or WP_020524582.1 (can also be spontaneous)
Subsystem: Butanoate metabolism

1. Dihydroneopterin aldolase
   Dihydroneopterin => Glycolaldehyde + 2 Amino 4 hydroxy 6 hydroxymethyl 7 8 dihydropteridine  (cytosol)
2. PABB, EC 2.6.1.85
   Chorismate + Ammonium => 4-amino-4-deoxychorismate + H2O  (cytosol)
Subsystem: Folate biosynthesis

1. DHORD3, EC 1.3.3.1
   (S)-Dihydroorotate + Menaquinone 6 <=> Orotate + Menaquinol 6  (cytosol)
   Genes: WP_020520003.1
Subsystem: UTP/CTP de novo Synthesis

1. 1,2-Dihydroxy-1,2-dihydrophenylacetyl-CoA Hydratase/Isomerase/Ketothiolase complex
   CoA + 2 H2O + 1,2-Dihydroxy-1,2-dihydrophenylacetyl-CoA => (3S)-3-Hydroxyadipyl-CoA + Acetyl-CoA + H+ + H2  (cytosol)
   Genes: WP_020520551.1 and WP_020520632.1 and WP_020520762.1
Subsystem: Phenylacetyl-CoA pathway

1. GTP cyclohydrolase II
   GTP + 3 H2O => Formate + 2 H+ + Diphosphate + 2 5 Diamino 6 hydroxy 4 5 phosphoribosylamino pyrimidine  (cytosol)
   Genes: WP_020520019.1 or WP_020520677.1 or WP_020522484.1
2. Diaminohydroxyphosphoribosylaminopyrimidine deaminase
   H+ + H2O + 2 5 Diamino 6 hydroxy 4 5 phosphoribosylamino pyrimidine => 5-Amino-6-(5'-phosphoribosylamino)uracil + Ammonium  (cytosol)
   Genes: WP_020518935.1 or WP_020520017.1
Subsystem: Riboflavin metabolism

1. Endoglucanase (beta-1,4 glc) (extracellular)
   124 H2O + Celluose (n=500 repeating units, beta-1,4 glc) => 125 Cellulose (n=4 repeating units)  (extracellular space)
   Genes: WP_020519306.1
Subsystem: Cellulose Metabolism

1. Formate dehydrogenase, EC 1.2.1.2
   Formate + NAD+ => CO2 + NADH  (cytosol)
   Genes: WP_020525411.1 and WP_020525412.1
Subsystem: Methane metabolism

1. Flavodoxin reductase (NADPH)
   2 Flavodoxin semi oxidized + NADPH => 2 Flavodoxin reduced + H+ + NADP+  (cytosol)
Subsystem: Iron uptake and metabolism

1. FRDO, EC 1.18.1.2
   NADP+ + Reduced ferredoxin <=> H+ + NADPH + Oxidized ferredoxin  (cytosol)
   Genes: WP_020520559.1 and WP_020520560.1
Subsystem: Respiratory chain

1. Glycine cleavage complex, EC 2.1.2.10
   5,6,7,8-Tetrahydrofolate + S Aminomethyldihydrolipoylprotein => 5,10-Methylenetetrahydrofolate + Ammonium + Dihydrolipolprotein  (cytosol)
   Genes: WP_020521371.1 or WP_020523786.1 or (WP_020523786.1 and WP_020524343.1)
Subsystem: One carbon pool by folate

1. Glycerate kinase, EC 2.7.1.31
   ATP + (R)-Glycerate => 3-Phospho-D-glycerate + ADP + H+  (cytosol)
   Genes: WP_026208406.1
Subsystem: Glyoxylate Metabolism

1. Glyoxalase I; Ni-dependent, EC 4.4.1.5
   (R)-S-Lactoylglutathione <=> Reduced glutathione + Methylglyoxal  (cytosol)
Subsystem: Calvin cycle/Pentose phosphate pathway

1. Glutathione peridoxase, EC 1.11.1.9
   2 Reduced glutathione + Hydrogen peroxide => Oxidized glutathione + 2 H2O  (cytosol)
   Genes: WP_020518728.1
2. Glutathione hydralase (periplasmic), EC 3.4.19, 3.4.19.13
   Reduced glutathione + H2O => Cys-Gly + L-Glutamate  (cytosol)
   Genes: WP_020520521.1
Subsystem: Glutathione metabolism

1. Hydroxymethylglutaryl-CoA lyase, EC 4.1.3.4
   Hydroxymethylglutaryl CoA => Acetoacetate + Acetyl-CoA  (cytosol)
   Genes: WP_020522745.1
Subsystem: Terpenoid backbone biosynthesis

1. B-ketoacyl synthetase (palmitate, n-C16:0), EC 2.3.1.85
   Acetyl-CoA + 20 H+ + 7 Malonyl-CoA + 14 NADPH => 7 CO2 + 8 CoA + 6 H2O + Hexadecanoate (n-C16:0) + 14 NADP+  (cytosol)
   Genes: WP_020520985.1 and WP_020521440.1
Subsystem: Fatty acid elongation

1. Potassium transport out via proton antiport
   Potassium [cytosol] + H+ [extracellular space] => H+ [cytosol] + Potassium [extracellular space]
   Genes: WP_020522967.1
2. Nitrite transport, extracellular
   Nitrite [cytosol] => Nitrite [extracellular space]
   Genes: WP_020520429.1
Subsystem: Channel-type facilitator

1. Laminaribiase
   H2O + Laminaribiose => 2 D-Glucose  (cytosol)
   Genes: WP_020521802.1 or WP_020523241.1
2. Laminarinase (extracellular)
   14 H2O + Laminarin (n=30 repeat units, beta -1,3 glc) => 15 Laminaribiose  (extracellular space)
   Genes: WP_020518860.1
Subsystem: Laminarine Metabolism

1. Myo Inositol 1 phosphate synthase, EC 5.5.1.4
   D-Glucose 6-phosphate => 1D-myo-Inositol 1-phosphate  (cytosol)
   Genes: WP_026208650.1 or WP_051104888.1
Subsystem: Inositol phosphate metabolism

1. Methylmalonate-semialdehyde dehydrogenase (propanol), EC 1.2.1.87
   CoA + NAD+ + Propanal <=> H+ + NADH + Propanoyl-CoA  (cytosol)
   Genes: WP_020519262.1
Subsystem: 1 2 Propanediol Catabolism

1. Methylmalonate-semialdehyde dehydrogenase (malonic semialdehyde), EC 1.2.1.27
   CoA + Malonate semialdehyde + NAD+ => Acetyl-CoA + CO2 + NADH  (cytosol)
   Genes: WP_020519262.1
Subsystem: Inositol Metabolism

1. NADH dehydrogenase
   3 H+ [cytosol] + NADH [cytosol] + Ubiquinone [cytosol] => NAD+ [cytosol] + 2 H+ [extracellular space] + Ubiquinol [cytosol]
   Genes: WP_020522366.1
2. Succinate dehydrogenase cytochrome b
   FADH2 + Ubiquinone => FAD + Ubiquinol  (cytosol)
   Genes: WP_085952244.1
Subsystem: Energy Metabolism

1. Nicotinate-mononucleotide adenylyltransferase, EC 6.3.5.1
   ATP + Deamino-NAD+ + L-Glutamine + H2O => AMP + L-Glutamate + H+ + NAD+ + Diphosphate  (cytosol)
   Genes: WP_020523324.1 or WP_020524512.1
2. Purine nucleoside phosphorylase, EC 2.4.2.1
   Phosphate + N Ribosylnicotinamide C11H15N2O5 <=> H+ + Nicotinamide + Alpha-D-Ribose 1-phosphate  (cytosol)
   Genes: WP_026208694.1
Subsystem: NAD Metabolism

1. NAPRTase, EC 2.4.2.11
   H+ + Nicotinate + 5-Phospho-alpha-D-ribose 1-diphosphate => Nicotinate D-ribonucleotide + Diphosphate  (cytosol)
   Genes: WP_020525424.1
Subsystem: Nicotinate and nicotinamide metabolism

1. Nucleoside diphosphate kinase  ATPIDP, EC 2.7.4.6
   ATP + IDP => ADP + ITP  (cytosol)
   Genes: WP_020524232.1
Subsystem: Purine metabolism

1. Ammomnium proton dissociation
   H+ + Ammonia <=> Ammonium  (cytosol)
   Genes: none (spontaneous)
Subsystem: Other

1. Nucleoside-triphosphatase (ATP), EC 3.6.4.9
   ATP + H2O => ADP + H+ + Phosphate  (cytosol)
   Genes: WP_020522147.1 or WP_020522618.1 or WP_051105222.1
2. ATP maintenance requirement, EC 3.6.1.15, 3.6.1.3, 3.6.1.5
   ATP + H2O => ADP + H+ + Phosphate  (cytosol)
   Genes: none (spontaneous)
Subsystem: Biomass and maintenance functions

1. NTRARz
   Nitrate + Reduced thioredoxin => H2O + Nitrite + Oxidized thioredoxin  (cytosol)
   Genes: WP_020521406.1
Subsystem: Nitrite metabolism

1. Pyruvate dehydrogenase (lipoamide), EC 1.2.4.1
   H+ + Pyruvate + Lipoamide => CO2 + S-Acetyldihydrolipoamide  (cytosol)
   Genes: WP_020525001.1 or (WP_020522622.1 and WP_020522623.1)
2. Pyruvate dehydrogenase (dihydrolipoamide) reversible, EC 2.3.1.12
   CoA + S-Acetyldihydrolipoamide <=> Acetyl-CoA + Dihydrolipoamide  (cytosol)
   Genes: WP_020522624.1
Subsystem: Gluconeogenesis

1. Phenylacetyl-CoA oxygenase/reductase
   H2 + O2 + Phenylacetyl-CoA => 1,2-Dihydroxy-1,2-dihydrophenylacetyl-CoA  (cytosol)
   Genes: WP_020522403.1 and WP_020522404.1 and WP_020522405.1 and WP_020522406.1 and WP_020522407.1
Subsystem: Phenylalanine metabolism

1. Polyphosphate kinase
   ATP + Diphosphate => ADP + Inorganic triphosphate  (cytosol)
   Genes: WP_020520666.1 or WP_020523346.1
2. Polyphosphate kinase
   ATP + Phosphate => ADP + Diphosphate  (cytosol)
   Genes: WP_020520666.1
Subsystem: Respiration

1. 4'-Phosphopantothenate:L-cysteine ligase, EC 6.3.2.5
   D-4'-Phosphopantothenate + ATP + L-Cysteine => N-((R)-4-Phosphopantothenoyl)-L-cysteine + AMP + H+ + Diphosphate  (cytosol)
   Genes: WP_020520009.1
Subsystem: CoA Biosynthesis

1. Pyridoxine oxidase, EC 1.4.3.5
   O2 + Pyridoxine => Hydrogen peroxide + Pyridoxal  (cytosol)
   Genes: WP_020520419.1 or WP_020525982.1
Subsystem: Vitamin B6 metabolism

1. Pyridoxal oxidase, EC 1.4.3.5
   2 Hydrogen peroxide + Pyridoxamine => 2 H2O + Ammonium + 0.5 O2 + Pyridoxal  (cytosol)
   Genes: WP_020525982.1
Subsystem: Pyridoxine Metabolism

1. Raffinose transport via ABC system (import)
   ATP [cytosol] + H2O [cytosol] + Raffinose [extracellular space] => ADP [cytosol] + H+ [cytosol] + Phosphate [cytosol] + Raffinose [cytosol]
Subsystem: ATP-driven transport

1. Raffinose hydrolase, EC 3.2.1.26
   H2O + Raffinose => D-Fructose + Melibiose  (periplasm)
Subsystem: Alternate Carbon source

1. D sorbitol transport in via proton symport
   H+ [extracellular space] + D-Sorbitol [extracellular space] => H+ [cytosol] + D-Sorbitol [cytosol]
   Genes: WP_083929415.1
Subsystem: Secondary transporters

1. SHCHCS
   Isochorismate + Succinic semialdehyde => 2-Succinyl-6-hydroxy-2,4-cyclohexadiene-1-carboxylate + Pyruvate  (cytosol)
2. SHCHF2
   Fe2+ + Sirohydrochlorin 2 => 2 H+ + Siroheme  (cytosol)
   Genes: WP_020520926.1
Subsystem: Cofactor Metabolism

1. Sucrose phosphate synthase, EC 2.4.1.14
   D-Fructose 6-phosphate + UDPglucose => H+ + Sucrose 6-phosphate + UDP  (cytosol)
   Genes: WP_020523813.1
Subsystem: Glycogen and sucrose metabolism

1. Succinyl-coA reductase (NADPH), EC 1.2.1.76
   H+ + NADPH + Succinyl-CoA <=> CoA + NADP+ + Succinic semialdehyde  (cytosol)
   Genes: WP_020520125.1
Subsystem: Oxidoreduction of electron transfer metabolites

1. DTDP-4-dehydrorhamnose reductase, EC 1.1.1.133
   DTDP-L-rhamnose + NADP+ <=> DTDP-4-dehydro-6-deoxy-L-mannose + H+ + NADPH  (cytosol)
   Genes: WP_083929690.1
Subsystem: Lipopolysaccharide biosynthesis

1. Hydrogen peroxide reductase (thioredoxin), EC 1.11.1.16
   Hydrogen peroxide + Reduced thioredoxin => 2 H2O + Oxidized thioredoxin  (cytosol)
   Genes: WP_020518728.1 or (WP_020522700.1 and WP_020525462.1) or (WP_020524740.1 and WP_020525462.1) or (WP_020525462.1 and WP_020525940.1)
Subsystem: Cofactor and Prosthetic Group Metabolism

1. Tryptophan transaminase, EC 2.6.1.27
   2-Oxoglutarate + L-Tryptophan <=> L-Glutamate + Indolepyruvate  (cytosol)
   Genes: WP_020519761.1 or WP_020521262.1 or WP_020522703.1 or WP_020523490.1 or WP_020523915.1
Subsystem: Tryptophan metabolism